Organism: Rattus norvegicus (translated from human by orthology)

Regulation collected from pathway and interaction resources:
Ctla4 acts on [this gene product] [Cellinker; PMID 32589946]
Atf6 (Cyclic AMP-dependent transcription factor ATF-6 alpha) induces transcription of [this gene product] [TRRUST, DoRothEA confidence D; PMID 21841196]
Binding partners, no direction known: Wwox [HINT, IntAct, Lit-BM-17; PMID 15064722, 33961781, 26186194]; Wwp1 [HPRD, SPIKE; PMID 9169421, 16713569]; Wwp2 [HPRD, SPIKE; PMID 9169421, 16713569]; Yap1 [HINT, HPRD, IntAct, Lit-BM-17; PMID 11687614, 11743730, 25283809, 35044719, 7644498, 9202023]

Target: Wbp1
Identifier: A0A0G2K3J0